Organism: Nitrospira moscoviensis. Proteins placed by automatic annotation (unreviewed entries).

Sub-pathway: ADP-L-glycero-beta-D-manno-heptose from D-glycero-beta-D-manno-heptose 7-phosphate
Step 3 of 4: D-glycero-beta-D-manno-heptose 1-phosphate adenylyltransferase (EC 2.7.7.70); D-glycero-beta-D-manno-heptose-7-phosphate kinase (EC 2.7.1.167). Genes: rfaE (NITMOv2_2851, A0A0K2GEH3)
  D-glycero-beta-D-manno-heptose 1-phosphate + ATP + H(+) = ADP-D-glycero-beta-D-manno-heptose + diphosphate [RHEA:27465]
  D-glycero-beta-D-manno-heptose 7-phosphate + ATP = D-glycero-beta-D-manno-heptose 1,7-bisphosphate + ADP + H(+) [RHEA:27473]

Pathway: ADP-L-glycero-beta-D-manno-heptose biosynthesis (nucleotide-sugar biosynthesis) in Nitrospira moscoviensis.
